Osmoregulated periplasmic glucan (OPG) biosynthesis in Gilliamella apicola

Class: Glycan metabolism. Proteins placed by automatic annotation (unreviewed entries).

Other members. Genes: mdoG (DKK70_11965, A0A2V4EA86)
